A KEGG organism pathway
Organism: Psychroserpens sp. NJDZ02 (Prokaryotes > Bacteria > Bacteroidota > Psychroserpens)
Genes are placed on KEGG's reference pathway by orthology. The organism may not use every step.

Reaction sequence 1 (genes listed for only part of it)
1. L-Aspartate => Iminoaspartate. Reaction R00481 or R07410 or R07407. No gene is listed for this step.
2. Iminoaspartate => Quinolinate. Reaction R04292. No gene is listed for this step.
3. Quinolinate => Nicotinate D-ribonucleotide. Nicotinate D-ribonucleotide + Diphosphate + CO2 <=> Quinolinate + 5-Phospho-alpha-D-ribose 1-diphosphate (R03348, EC 2.4.2.19). Catalysed by nicotinate-nucleotide pyrophosphorylase (carboxylating): nadC (E9099_00405).
4. Nicotinate D-ribonucleotide <=> Deamino-NAD+. ATP + Nicotinate D-ribonucleotide <=> Diphosphate + Deamino-NAD+ (R03005, EC 2.7.7.18). Catalysed by nicotinate-nucleotide adenylyltransferase: E9099_08130.
5. Deamino-NAD+ => NAD+. ATP + Deamino-NAD+ + Ammonia <=> AMP + Diphosphate + NAD+ (R00189, EC 6.3.1.5). Catalysed by NAD+ synthase: nadE (E9099_09625).

Further reactions
- Succinate semialdehyde => Succinate. Succinate semialdehyde + NAD+ + H2O <=> Succinate + NADH + H+ (R00713, EC 1.2.1.16). Catalysed by succinate-semialdehyde dehydrogenase / glutarate-semialdehyde dehydrogenase: E9099_16110, E9099_12115.
- Succinate semialdehyde => Succinate. Succinate semialdehyde + NADP+ + H2O <=> Succinate + NADPH + H+ (R00714, EC 1.2.1.16, 1.2.1.79). Catalysed by succinate-semialdehyde dehydrogenase / glutarate-semialdehyde dehydrogenase: E9099_16110, E9099_12115.
- Nicotinate D-ribonucleotide <=> Nicotinate. Nicotinate D-ribonucleotide + Diphosphate + ADP + Orthophosphate <=> Nicotinate + 5-Phospho-alpha-D-ribose 1-diphosphate + ATP + H2O + H+ (R01724, EC 6.3.4.21). Catalysed by nicotinate phosphoribosyltransferase: E9099_14240.
- Nicotinate D-ribonucleotide => Nicotinate D-ribonucleoside. Nicotinate D-ribonucleotide + H2O <=> Nicotinate D-ribonucleoside + Orthophosphate (R03346, EC 3.1.3.5). Catalysed by 5'-nucleotidase: E9099_18995, E9099_05795, E9099_18470; 5'/3'-nucleotidase: surE (E9099_04445).
- Nicotinate D-ribonucleoside <=> Nicotinate. Nicotinate D-ribonucleoside + Orthophosphate <=> Nicotinate + alpha-D-Ribose 1-phosphate + H+ (R02295, EC 2.4.2.1). Catalysed by purine-nucleoside phosphorylase: E9099_04620; purine-nucleoside phosphorylase: deoD (E9099_18755).
- Nicotinamide => Nicotinate. Nicotinamide + H2O <=> Nicotinate + Ammonia (R01268, EC 3.5.1.19). Catalysed by nicotinamidase/pyrazinamidase: pncA (E9099_14235).
- Nicotinamide D-ribonucleotide <=> NAD+. ATP + Nicotinamide D-ribonucleotide <=> Diphosphate + NAD+ (R00137, EC 2.7.7.18). Catalysed by nicotinate-nucleotide adenylyltransferase: E9099_08130.
- NAD+ => NADP+. ATP + NAD+ <=> ADP + NADP+ (R00104, EC 2.7.1.23). Catalysed by NAD+ kinase: E9099_09400.
- NAD+ => Nicotinamide. NAD+ + Histone N6-acetyl-L-lysine + H2O <=> Nicotinamide + Histone-L-lysine + O-Acetyl-ADP-ribose + H+ (R10633, EC 2.3.1.286). Catalysed by NAD-dependent protein deacetylase/lipoamidase: E9099_15525, E9099_00460.
- NAD+ => Nicotinamide. NAD+ + Protein N6-acetyl-L-lysine + H2O <=> Nicotinamide + Protein lysine + O-Acetyl-ADP-ribose + H+ (R10634, EC 2.3.1.286). Catalysed by NAD-dependent protein deacetylase/lipoamidase: E9099_15525, E9099_00460.
- Nicotinamide D-ribonucleotide <=> Nicotinamide. Nicotinamide D-ribonucleotide + Diphosphate <=> Nicotinamide + 5-Phospho-alpha-D-ribose 1-diphosphate (R01271, EC 2.4.2.12). Catalysed by nicotinamide phosphoribosyltransferase: E9099_04640.
- Nicotinamide D-ribonucleotide => Nicotinamide-beta-riboside. Nicotinamide D-ribonucleotide + H2O <=> Nicotinamide-beta-riboside + Orthophosphate (R02323, EC 3.1.3.5). Catalysed by 5'-nucleotidase: E9099_18995, E9099_05795, E9099_18470; 5'/3'-nucleotidase: surE.
- Nicotinamide-beta-riboside <=> Nicotinamide. Nicotinamide-beta-riboside + Orthophosphate <=> Nicotinamide + alpha-D-Ribose 1-phosphate (R02294, EC 2.4.2.1). Catalysed by purine-nucleoside phosphorylase: E9099_04620; purine-nucleoside phosphorylase: deoD.

The pathway described above: Nicotinate and nicotinamide metabolism - Psychroserpens sp. NJDZ02
KEGG pathway psyn00760
Class: Metabolism > Metabolism of cofactors and vitamins

Modules complete in this genome
- NAD biosynthesis, tryptophan => quinolinate => NAD (M00912)
